3-deoxy-D-manno-octulosonate biosynthesis in Vibrio alginolyticus NBRC 15630 = ATCC 17749

Class: Carbohydrate biosynthesis. Proteins placed by automatic annotation (unreviewed entries).

Sub-pathway: 3-deoxy-D-manno-octulosonate from D-ribulose 5-phosphate
Step 2 of 3: 3-deoxy-8-phosphooctulonate synthase (EC 2.5.1.55). Genes: kdsA (N646_2899, A0A2I3CFX2)
  D-arabinose 5-phosphate + phosphoenolpyruvate + H2O = 3-deoxy-alpha-D-manno-2-octulosonate-8-phosphate + phosphate [RHEA:14053]
